# Phenylalanine, tyrosine and tryptophan biosynthesis - Yersinia hibernica CFS1934
KEGG pathway yhi00400
Organism: Yersinia hibernica CFS1934 (Prokaryotes > Bacteria > Enterobacteria > Yersinia)
Genes are placed on KEGG's reference pathway by orthology. The organism may not use every step.
Class: Metabolism > Amino acid metabolism

## Shikimate pathway, phosphoenolpyruvate + erythrose-4P => chorismate (module M00022, complete in this genome)
1. Phosphoenolpyruvate + D-Erythrose 4-phosphate => 2-Dehydro-3-deoxy-D-arabino-heptonate 7-phosphate. Phosphoenolpyruvate + D-Erythrose 4-phosphate + H2O <=> 2-Dehydro-3-deoxy-D-arabino-heptonate 7-phosphate + Orthophosphate (R01826, EC 2.5.1.54). Catalysed by 3-deoxy-7-phosphoheptulonate synthase: D5F51_07930, D5F51_12570, D5F51_14595.
2. 2-Dehydro-3-deoxy-D-arabino-heptonate 7-phosphate => 3-Dehydroquinate. 2-Dehydro-3-deoxy-D-arabino-heptonate 7-phosphate <=> 3-Dehydroquinate + Orthophosphate (R03083, EC 4.2.3.4). Catalysed by 3-dehydroquinate synthase: D5F51_21025.
3. 3-Dehydroquinate <=> 3-Dehydroshikimate. 3-Dehydroquinate <=> 3-Dehydroshikimate + H2O (R03084, EC 4.2.1.10). Catalysed by 3-dehydroquinate dehydratase II: aroQ (D5F51_20205).
4. 3-Dehydroshikimate <=> Shikimate. Shikimate + NADP+ <=> 3-Dehydroshikimate + NADPH + H+ (R02413, EC 1.1.1.25). Catalysed by shikimate dehydrogenase: D5F51_20570.
5. Shikimate => Shikimate 3-phosphate. ATP + Shikimate <=> ADP + Shikimate 3-phosphate (R02412, EC 2.7.1.71). Catalysed by shikimate kinase: D5F51_21030, aroL (D5F51_14065).
6. Shikimate 3-phosphate <=> 5-O-(1-Carboxyvinyl)-3-phosphoshikimate. Phosphoenolpyruvate + Shikimate 3-phosphate <=> Orthophosphate + 5-O-(1-Carboxyvinyl)-3-phosphoshikimate (R03460, EC 2.5.1.19). Catalysed by 3-phosphoshikimate 1-carboxyvinyltransferase: aroA (D5F51_06035).
7. 5-O-(1-Carboxyvinyl)-3-phosphoshikimate => Chorismate. 5-O-(1-Carboxyvinyl)-3-phosphoshikimate <=> Chorismate + Orthophosphate (R01714, EC 4.2.3.5). Catalysed by chorismate synthase: D5F51_04915.

## Tryptophan biosynthesis, chorismate => tryptophan (module M00023, complete in this genome)
1. Chorismate => Anthranilate. Chorismate + Ammonia <=> Anthranilate + Pyruvate + H2O (R00985, EC 4.1.3.27). Catalysed by anthranilate synthase component I: D5F51_09180; anthranilate synthase component II: D5F51_09185. Alternatively: Chorismate + L-Glutamine <=> Anthranilate + Pyruvate + L-Glutamate (R00986, EC 4.1.3.27). Catalysed by anthranilate synthase component I: D5F51_09180; anthranilate synthase component II: D5F51_09185.
2. Anthranilate <=> N-(5-Phospho-D-ribosyl)anthranilate. N-(5-Phospho-D-ribosyl)anthranilate + Diphosphate <=> Anthranilate + 5-Phospho-alpha-D-ribose 1-diphosphate (R01073, EC 2.4.2.18). Catalysed by anthranilate phosphoribosyltransferase: trpD (D5F51_09190).
3. N-(5-Phospho-D-ribosyl)anthranilate <=> 1-(2-Carboxyphenylamino)-1-deoxy-D-ribulose 5-phosphate (R03509, EC 5.3.1.24). Catalysed by indole-3-glycerol phosphate synthase / phosphoribosylanthranilate isomerase: trpF (D5F51_09195).
4. 1-(2-Carboxyphenylamino)-1-deoxy-D-ribulose 5-phosphate <=> Indoleglycerol phosphate. 1-(2-Carboxyphenylamino)-1-deoxy-D-ribulose 5-phosphate <=> Indoleglycerol phosphate + CO2 + H2O (R03508, EC 4.1.1.48). Catalysed by indole-3-glycerol phosphate synthase / phosphoribosylanthranilate isomerase: trpF.
5. Indoleglycerol phosphate <=> L-Tryptophan. L-Serine + Indoleglycerol phosphate <=> L-Tryptophan + D-Glyceraldehyde 3-phosphate + H2O (R02722, EC 4.2.1.20). Catalysed by tryptophan synthase alpha chain: D5F51_09205; tryptophan synthase beta chain: trpB (D5F51_09200).

## Phenylalanine biosynthesis, chorismate => phenylpyruvate => phenylalanine (module M00024, complete in this genome)
1. Chorismate <=> Prephenate (R01715, EC 5.4.99.5). Catalysed by chorismate mutase / prephenate dehydratase: D5F51_14585; chorismate mutase / prephenate dehydrogenase: D5F51_14590.
2. Prephenate => Phenylpyruvate. Prephenate <=> Phenylpyruvate + H2O + CO2 (R01373, EC 4.2.1.51, 4.2.1.91). Catalysed by cyclohexadienyl dehydratase: D5F51_15040; chorismate mutase / prephenate dehydratase: D5F51_14585.
3. Phenylpyruvate <=> L-Phenylalanine. L-Phenylalanine + 2-Oxoglutarate <=> Phenylpyruvate + L-Glutamate (R00694, EC 2.6.1.1, 2.6.1.57, 2.6.1.9). Catalysed by aspartate aminotransferase: D5F51_06145; histidinol-phosphate aminotransferase: D5F51_11700, D5F51_15035; aromatic-amino-acid transaminase: D5F51_20350.

## Tyrosine biosynthesis, chorismate => HPP => tyrosine (module M00025, complete in this genome)
1. Chorismate <=> Prephenate. Reaction R01715 (D5F51_14585, D5F51_14590), as in step 1 of module M00024.
2. Prephenate <=> 3-(4-Hydroxyphenyl)pyruvate. Prephenate + NAD+ <=> 3-(4-Hydroxyphenyl)pyruvate + CO2 + NADH + H+ (R01728, EC 1.3.1.12). Catalysed by chorismate mutase / prephenate dehydrogenase: D5F51_14590.
3. 3-(4-Hydroxyphenyl)pyruvate <=> L-Tyrosine. L-Tyrosine + 2-Oxoglutarate <=> 3-(4-Hydroxyphenyl)pyruvate + L-Glutamate (R00734, EC 2.6.1.1, 2.6.1.57, 2.6.1.9). Catalysed by aspartate aminotransferase: D5F51_06145; histidinol-phosphate aminotransferase: D5F51_11700, D5F51_15035; aromatic-amino-acid transaminase: D5F51_20350.

## Further reactions
- Prephenate => L-Arogenate. Oxaloacetate + L-Arogenate <=> L-Aspartate + Prephenate (R01731, EC 2.6.1.57). Catalysed by aromatic-amino-acid transaminase: D5F51_20350.
- L-Arogenate => L-Phenylalanine. L-Arogenate <=> L-Phenylalanine + H2O + CO2 (R00691, EC 4.2.1.51, 4.2.1.91). Catalysed by cyclohexadienyl dehydratase: D5F51_15040; chorismate mutase / prephenate dehydratase: D5F51_14585.
- Indoleglycerol phosphate <=> Indole. Indoleglycerol phosphate <=> Indole + D-Glyceraldehyde 3-phosphate (R02340, EC 4.2.1.20). Catalysed by tryptophan synthase alpha chain: D5F51_09205; tryptophan synthase beta chain: trpB.
- Indole => L-Tryptophan. L-Serine + Indole <=> L-Tryptophan + H2O (R00674, EC 4.2.1.20). Catalysed by tryptophan synthase alpha chain: D5F51_09205; tryptophan synthase beta chain: trpB.

## Modules complete in this genome
- Shikimate pathway, phosphoenolpyruvate + erythrose-4P => chorismate (M00022)
- Tryptophan biosynthesis, chorismate => tryptophan (M00023)
- Phenylalanine biosynthesis, chorismate => phenylpyruvate => phenylalanine (M00024)
- Tyrosine biosynthesis, chorismate => HPP => tyrosine (M00025)
